Organism: Streptomyces coelicolor A3 2 CFB NBC 0001, genome GCF_008931305.1 (Actinomycetota); 10 of 12 orthologous groups of one pathway present.

- ModA, ABC-type molybdate transport system, periplasmic component (COG0725): FQ762_RS19095 (WP_011029176.1, 269 aa)
- ModC, ABC-type molybdate transport system, ATPase component (COG4148): FQ762_RS06940 (WP_003977449.1, 139 aa)
- MoaA, GTP 3',8-cyclase MoaA (COG2896; EC 4.1.99.22): FQ762_RS09290 (WP_016325915.1, 329 aa)
  GTP + AH2 + S-adenosyl-L-methionine = (8S)-3',8-cyclo-7,8-dihydroguanosine 5'-triphosphate + 5'-deoxyadenosine + L-methionine + A + H(+)
- MoaC, Molybdenum cofactor biosynthesis enzyme MoaC (COG0315; EC 4.6.1.17): FQ762_RS16360 (WP_011028813.1, 170 aa)
  (8S)-3',8-cyclo-7,8-dihydroguanosine 5'-triphosphate = cyclic pyranopterin phosphate + diphosphate
- MoaE, Molybdopterin synthase catalytic subunit MoaE (COG0314; EC 2.8.1.12): FQ762_RS26890 (WP_003973775.1, 152 aa)
  2 [molybdopterin-synthase sulfur-carrier protein]-C-terminal-Gly-aminoethanethioate + cyclic pyranopterin phosphate + H2O = molybdopterin + 2 [molybdopterin-synthase sulfur-carrier protein]-C-terminal Gly-Gly + 2 H(+)
- MoaD, Molybdopterin synthase sulfur carrier subunit MoaD (COG1977; EC 2.8.1.12): FQ762_RS14935 (WP_003975899.1, 92 aa), FQ762_RS21540 (WP_003974810.1, 84 aa), FQ762_RS22225 (WP_003974680.1, 91 aa)
  2 [molybdopterin-synthase sulfur-carrier protein]-C-terminal-Gly-aminoethanethioate + cyclic pyranopterin phosphate + H2O = molybdopterin + 2 [molybdopterin-synthase sulfur-carrier protein]-C-terminal Gly-Gly + 2 H(+)
- MobA, Molybdopterin-guanine dinucleotide biosynthesis protein A (COG0746; EC 2.7.7.77): FQ762_RS41270 (WP_173943903.1, 336 aa)
  Mo-molybdopterin + GTP + H(+) = Mo-molybdopterin guanine dinucleotide + diphosphate
- ThiF, Molybdopterin biosynthesis adenylyltransferase (COG0476; EC 2.7.7.80): FQ762_RS26770 (WP_003973798.1, 392 aa)
  [molybdopterin-synthase sulfur-carrier protein]-C-terminal Gly-Gly + ATP + H(+) = [molybdopterin-synthase sulfur-carrier protein]-C-terminal Gly-Gly-AMP + diphosphate
- MoeA, Molybdopterin Mo-transferase (COG0303; EC 2.10.1.1): FQ762_RS16365 (WP_003975636.1, 427 aa), FQ762_RS19720 (WP_011029253.1, 465 aa)
  adenylyl-molybdopterin + molybdate = Mo-molybdopterin + AMP + H(+)
- MoaB, Molybdopterin adenylyltransferase MoaB/MogA (COG0521; EC 2.7.7.75): FQ762_RS16355 (WP_011028812.1, 179 aa)
  molybdopterin + ATP + H(+) = adenylyl-molybdopterin + diphosphate
Not found in this genome: ModB (COG4149), MobB (COG1763)

Pathway or system: Molybdopterin biosynthesis.
